Enzyme classification > EC_2 transferases > EC_2.2 transferase transferring aldehyde or ketonic group
Spirodela polyrhiza, MapMan bin assignment (MapMan store resource 545)

Identifier: 50.2.2
Parent bin: Enzyme classification > EC_2 transferases

Genes assigned to this bin (1):
- spipo11g0033400
